AGORA2 Bifidobacterium animalis subsp animalis ATCC 27672: Pentose and glucuronate interconversions
Organism: Bifidobacterium animalis subsp animalis ATCC 27672
3 reactions and 3 genes.

1. L-arabinose isomerase (ARAI), EC 5.3.1.4
   L-arabinose ⇌ L-Ribulose  (cytosol)
   Genes: BAAA27672_RS00495

2. L-ribulose-phosphate 4-epimerase (RBP4E), EC 5.1.3.4
   L-Ribulose 5-phosphate ⇌ D-xylulose 5-phosphate(2-)  (cytosol)
   Genes: BAAA27672_RS00490

3. xylose isomerase (XYLI1), EC 5.3.1.5
   aldehydo-D-xylose ⇌ D-xylulose  (cytosol)
   Genes: BAAA27672_RS02760

Genes: BAAA27672_RS00495, BAAA27672_RS00490, BAAA27672_RS02760